Pathway: Chemical carcinogenesis - receptor activation - Nomascus leucogenys (northern white-cheeked gibbon)
KEGG pathway nle05207
Organism: Nomascus leucogenys (northern white-cheeked gibbon) (Eukaryotes > Animals > Mammals > Primates)
Projected from a reference pathway through KEGG orthologs, so not all of it need apply to this organism.
Class: Human Diseases > Cancer: overview

Carcinogenesis is a multistage process that consists of initiation, promotion, and progression stages. Chemicals or environmental factors may act at any of these stages to induce and/or enhance the carcinogenic process. Based on their mode-of-action, carcinogens can be classified as genotoxic or non-genotoxic. Genotoxic agent begins their action at the deoxyribonucleic acid (DNA) level, causing DNA damage through several mechanisms. Non-genotoxic carcinogens are chemicals that cause the development of tumors through multiple non-genotoxic events and epigenetic alterations without direct interaction with DNA. One non-genotoxic mechanism involves receptor activation. Biological mechanisms involving receptor activation fall into two broad categories: (i) those that involve cell surface receptors and some intracellular receptors that activate signal transduction pathways, resulting in biological responses, including gene transcription, and (ii) those that involve intracellular receptors that translocate into the nucleus and act as transcription factors regulating gene expression. Both classes of receptors can be involved in mechanisms of carcinogenesis.

Interactions and regulation (reference wiring, genes placed by orthology):
Nicotine activates CHRNA7, CHRNA4/CHRNB2, CHRNA3/CHRNB4 and CHRNA3/CHRNB2.
CHRNA4/CHRNB2 activates JAK2.
JAK2 activates STAT3.
STAT3 induces expression of IKBKE and CCND1.
CHRNA7 activates ARRB1/ARRB2 and JAK2.
ARRB1/ARRB2 activates SRC.
SRC activates RAF1.
RAF1 activates RB1.
RB1 has lost its interaction with E2F1.
E2F1 induces expression of BIRC5, XIAP, CDC6 and CDC25A.
4-(N-Nitrosomethylamino)-1-(3-pyridyl)-1-butanone activates CHRNA7, CHRNA4/CHRNB2, CHRNA3/CHRNB4 and CHRNA3/CHRNB2.
N'-Nitrosonornicotine activates CHRNA7, CHRNA4/CHRNB2, CHRNA3/CHRNB4 and CHRNA3/CHRNB2.
Calcium cation activates PIK3CA group (PIK3CA, PIK3CD, PIK3CB, PIK3R1, PIK3R3, PIK3R2) and HRAS/KRAS/NRAS.
PIK3CA group activates Phosphatidylinositol-3,4,5-trisphosphate.
Phosphatidylinositol-3,4,5-trisphosphate activates AKT3/AKT2/AKT1.
AKT3/AKT2/AKT1 activates MTOR, NFKB1/RELA and BIRC5.
HRAS/KRAS/NRAS activates RAF1.
RAF1 activates MAP2K1/MAP2K2 by phosphorylation.
MAP2K1/MAP2K2 activates MAPK1/MAPK3 by phosphorylation.
MAPK1/MAPK3 activates FOS, JUN, MYC and BCL2.
Serotonin indirectly activates PRKCA/PRKCB/PRKCG.
PRKCA/PRKCB/PRKCG activates RAF1.
Bombesin indirectly activates PRKCA/PRKCB/PRKCG.
L-Adrenaline activates ADRB1/ADRB2/ADRB3.
ADRB1/ADRB2/ADRB3 activates GNAS/115830355 [GNAS] and GNAI2/GNAI3/GNAI1.
GNAI2/GNAI3/GNAI1 activates PIK3CA group.
AKT3/AKT2/AKT1 inhibits BAD by phosphorylation.
GNAS/115830355 [GNAS] activates ADCY1 group (ADCY1, ADCY2, ADCY3, ADCY4, ADCY5, ADCY6, ADCY7, ADCY8, ADCY9).
ADCY1 group activates 3',5'-Cyclic AMP.
3',5'-Cyclic AMP activates PRKACB/PRKACA/PRKACG.
PRKACB/PRKACA/PRKACG activates CREB1 group (CREB1, ATF2, ATF4, CREB3L4, CREB3L2, CREB3L1, CREB3, CREB3L3, CREB5, ATF6B) by phosphorylation.
L-Noradrenaline activates ADRB1/ADRB2/ADRB3.
Nicotine activates ADRB1/ADRB2/ADRB3 and CHRNA9.
CHRNA9 activates PIK3CA group.
PIK3CA group activates RPS6KA3 group (RPS6KA3, RPS6KA2, RPS6KA6, RPS6KA1).
AKT3/AKT2/AKT1 activates ESR1/ESR2 by phosphorylation.
RPS6KA3 group activates ESR1/ESR2.
4-(N-Nitrosomethylamino)-1-(3-pyridyl)-1-butanone activates ADRB1/ADRB2/ADRB3 and CHRNA9.
Bisphenol A activates ESR1/ESR2.
ESR1/ESR2 activates SRC.
SRC activates HRAS/KRAS/NRAS.
MAPK1/MAPK3 activates ESR1/ESR2 by phosphorylation.
Estradiol-17beta activates ESR1/ESR2.
Bisphenol A activates EGFR.
EGFR activates GRB2.
GRB2 activates SOS1/SOS2.
SOS1/SOS2 activates HRAS/KRAS/NRAS.
The complex of VDR/FOS/JUN + ESR1/ESR2 induces expression of CHRNA9 and CCND3.
Arsenite/Sodium arsenite activates EGFR.
EGFR activates PIK3CA group.
AKT3/AKT2/AKT1 indirectly activates MTOR.
MTOR inhibits EIF4EBP1 by phosphorylation.
MTOR activates RPS6KB2/RPS6KB1 by phosphorylation.
Progesterone activates PAQR7/PAQR8/PAQR5, PGR and AR.
PAQR7/PAQR8/PAQR5 activates PIK3CA group.
Medroxyprogesterone acetate activates PAQR7/PAQR8/PAQR5, the complex of PGR + SRC, PGR and AR.
The complex of PGR + SRC activates PIK3CA group and GRB2.
PGR induces expression of CCND1, TNFSF11, 100602815 [STAT5A]/100602489 [STAT5B], BCL6, KLF5/100582613 [KLF5], KLF4, WNT1, NOTCH2 and JAG1.
ESR1/ESR2 induces expression of EGF, FGF18 group (FGF18, FGF8, FGF4, FGF3, FGF20, FGF9, FGF7, FGF10, FGF17, FGF16, FGF5, FGF22, 100605698 [FGF]) and DLL3/DLL1/DLL4.
2,3,7,8-Tetrachlorodibenzodioxin activates AHR.
Benzo[a]pyrene activates AHR.
Hexachlorobenzene activates AHR.
3,3',4,4',5-Pentachlorobiphenyl activates AHR.
DDT activates NR1I3.
The complex of AHR + ARNT induces expression of CYP1A1, CYP1B1, EPHX1 group (EPHX1, EPHX2, EPHX3, EPHX4), GSTO1 group (GSTO1, GSTO2, GSTA4, MGST2, MGST1, GSTM3, GSTM4, GSTM1, GSTM2, MGST3, GSTM5, 100584415 [GST], 100583757 [GST], 100584083 [GST], 100606903 [GST], 100589494 [GST], 100590747 [GST], 100582253 [GST], 115835864 [GST], 100583601 [GST]), 100595736 [UGT] group (100595736 [UGT], 100596642 [UGT], 100597206 [UGT], 100598804 [UGT], 100599929 [UGT], 100592283 [UGT], 100599361 [UGT], 100596311 [UGT], 105738256 [UGT], 100591991 [UGT], 100595401 [UGT], 100600348 [UGT]) and CYP2B6.
Bis(2-ethylhexyl)phthalate activates PPARA.
Di(2-ethylhexyl) adipate activates PPARA.
Nafenopin activates PPARA.
Clofibrate activates PPARA.
Phenobarbital activates NR1I3.
Gemfibrozil activates PPARA.
Trichloroacetate activates PPARA.
The complex of NR1I3 + RXRA/RXRB/RXRG induces expression of CYP2B6, 100593175 [CYP3A4] and CYP1A1/CYP1A2.
PPARA binds RXRA/RXRB/RXRG.

Genes:
CHRNA7 (100588609): neuronal acetylcholine receptor subunit alpha-7 isoform X1 [K04809]
ARRB1 (100598721): beta-arrestin-1 isoform X1 [K04439]
ARRB2 (100599882): beta-arrestin-2 isoform X1 [K04439]
SRC (100602214): proto-oncogene tyrosine-protein kinase Src isoform X1 [K05704; EC 2.7.10.2]
RAF1 (100582599): RAF proto-oncogene serine/threonine-protein kinase isoform X1 [K04366; EC 2.7.11.1]
RB1 (100588629): retinoblastoma-associated protein [K06618]
E2F1 (100601097): transcription factor E2F1 [K17454]
BIRC5 (100598415): baculoviral IAP repeat-containing protein 5 isoform X1 [K08731]
XIAP (100597865): E3 ubiquitin-protein ligase XIAP isoform X4 [K04725; EC 2.3.2.27]
CDC6 (100582562): cell division control protein 6 homolog [K02213]
CDC25A (100588003): M-phase inducer phosphatase 1 isoform X1 [K06645; EC 3.1.3.48]
JAK2 (100588880): tyrosine-protein kinase JAK2 isoform X1 [K04447; EC 2.7.10.2]
STAT3 (100598877): signal transducer and activator of transcription 3 isoform X1 [K04692]
IKBKE (100605137): inhibitor of nuclear factor kappa-B kinase subunit epsilon [K07211; EC 2.7.11.10]
CCND1 (100605736): G1/S-specific cyclin-D1 [K04503]
CHRNA4 (100588141): neuronal acetylcholine receptor subunit alpha-4 isoform X1 [K04806]
CHRNB2 (100604733): neuronal acetylcholine receptor subunit beta-2 isoform X1 [K04813]
CHRNA3 (100581530): neuronal acetylcholine receptor subunit alpha-3 [K04805]
CHRNB4 (100595897): neuronal acetylcholine receptor subunit beta-4 isoform X1 [K04815]
CACNA1C (100580437): voltage-dependent L-type calcium channel subunit alpha-1C isoform X1 [K04850]
CACNA1D (100600997): voltage-dependent L-type calcium channel subunit alpha-1D isoform X1 [K04851]
CACNA1F (100590475): voltage-dependent L-type calcium channel subunit alpha-1F isoform X1 [K04853]
CACNA1S (100589614): voltage-dependent L-type calcium channel subunit alpha-1S [K04857]
CACNA1B (100584807): voltage-dependent N-type calcium channel subunit alpha-1B isoform X1 [K04849]
CACNA1A (100602682): voltage-dependent P/Q-type calcium channel subunit alpha-1A isoform X1 [K04344]
PIK3CA (100588218): phosphatidylinositol 4,5-bisphosphate 3-kinase catalytic subunit alpha isoform [K00922; EC 2.7.1.153]
PIK3CD (100580872): phosphatidylinositol 4,5-bisphosphate 3-kinase catalytic subunit delta isoform isoform X1 [K00922; EC 2.7.1.153]
PIK3CB (100584384): phosphatidylinositol 4,5-bisphosphate 3-kinase catalytic subunit beta isoform isoform X1 [K00922; EC 2.7.1.153]
PIK3R1 (100605788): phosphatidylinositol 3-kinase regulatory subunit alpha isoform X1 [K02649]
PIK3R3 (100591270): phosphatidylinositol 3-kinase regulatory subunit gamma isoform X1 [K02649]
PIK3R2 (100599301): phosphatidylinositol 3-kinase regulatory subunit beta [K02649]
AKT3 (100604331): RAC-gamma serine/threonine-protein kinase isoform X1 [K04456; EC 2.7.11.1]
AKT2 (100587864): RAC-beta serine/threonine-protein kinase isoform X1 [K04456; EC 2.7.11.1]
AKT1 (100587109): RAC-alpha serine/threonine-protein kinase [K04456; EC 2.7.11.1]
MTOR (100594291): serine/threonine-protein kinase mTOR isoform X1 [K07203; EC 2.7.11.1]
NFKB1 (100581655): nuclear factor NF-kappa-B p105 subunit isoform X1 [K02580]
RELA (100588439): transcription factor p65 [K04735]
HRAS (100595274): GTPase HRas isoform X1 [K02833]
KRAS (100593773): GTPase KRas isoform X1 [K07827]
NRAS (100592103): GTPase NRas [K07828]
MAP2K1 (100579506): dual specificity mitogen-activated protein kinase kinase 1 [K04368; EC 2.7.12.2]
MAP2K2 (100591827): dual specificity mitogen-activated protein kinase kinase 2 [K04369; EC 2.7.12.2]
MAPK1 (100600574): mitogen-activated protein kinase 1 [K04371; EC 2.7.11.24]
MAPK3 (100584480): mitogen-activated protein kinase 3 [K04371; EC 2.7.11.24]
FOS (100585899): proto-oncogene c-Fos [K04379]
JUN (100586501): transcription factor AP-1 [K04448]
MYC (100589322): myc proto-oncogene protein [K04377]
BCL2 (100599011): apoptosis regulator Bcl-2 [K02161]
PRKCA (100591651): protein kinase C alpha type isoform X1 [K02677; EC 2.7.11.13]
PRKCB (100590939): protein kinase C beta type isoform X2 [K19662; EC 2.7.11.13]
PRKCG (100601464): protein kinase C gamma type [K19663; EC 2.7.11.13]
VEGFA (100601396): vascular endothelial growth factor A isoform X1 [K05448]
FGF2 (100593123): fibroblast growth factor 2 isoform X1 [K18497]
ADRB1 (100606030): beta-1 adrenergic receptor [K04141]
ADRB2 (100589389): beta-2 adrenergic receptor [K04142]
ADRB3 (100596541): beta-3 adrenergic receptor [K04143]
GNAS (101176289): guanine nucleotide-binding protein G(s) subunit alpha isoform X7 [K04632]
115830355: neuroendocrine secretory protein 55 [K04632]
ADCY1 (100595636): adenylate cyclase type 1 [K08041; EC 4.6.1.1]
ADCY2 (100600367): adenylate cyclase type 2 [K08042; EC 4.6.1.1]
ADCY3 (100586735): adenylate cyclase type 3 isoform X2 [K08043; EC 4.6.1.1]
ADCY4 (100603282): adenylate cyclase type 4 isoform X1 [K08044; EC 4.6.1.1]
ADCY5 (100580455): adenylate cyclase type 5 isoform X1 [K08045; EC 4.6.1.1]
ADCY6 (100589304): adenylate cyclase type 6 [K08046; EC 4.6.1.1]
ADCY7 (100587036): adenylate cyclase type 7 [K08047; EC 4.6.1.1]
ADCY8 (100592592): adenylate cyclase type 8 isoform X1 [K08048; EC 4.6.1.1]
ADCY9 (100599484): adenylate cyclase type 9 isoform X1 [K08049; EC 4.6.1.1]
PRKACB (100583577): cAMP-dependent protein kinase catalytic subunit beta isoform X8 [K04345; EC 2.7.11.11]
PRKACA (100579779): cAMP-dependent protein kinase catalytic subunit alpha [K04345; EC 2.7.11.11]
PRKACG (100607741): LOW QUALITY PROTEIN: cAMP-dependent protein kinase catalytic subunit gamma [K04345; EC 2.7.11.11]
CREB1 (100586647): cyclic AMP-responsive element-binding protein 1 isoform X2 [K05870]
ATF2 (100582751): cyclic AMP-dependent transcription factor ATF-2 isoform X1 [K04450]
ATF4 (100588160): cyclic AMP-dependent transcription factor ATF-4 [K04374]
CREB3L4 (100603387): cyclic AMP-responsive element-binding protein 3-like protein 4 isoform X1 [K09048]
CREB3L2 (100595943): cyclic AMP-responsive element-binding protein 3-like protein 2 [K09048]
CREB3L1 (100594080): cyclic AMP-responsive element-binding protein 3-like protein 1 [K09048]
CREB3 (100597876): cyclic AMP-responsive element-binding protein 3 [K09048]
CREB3L3 (100592170): cyclic AMP-responsive element-binding protein 3-like protein 3 isoform X1 [K09048]
CREB5 (100600059): cyclic AMP-responsive element-binding protein 5 isoform X1 [K09047]
ATF6B (100598020): cyclic AMP-dependent transcription factor ATF-6 beta [K09049]
GNAI2 (100588993): guanine nucleotide-binding protein G(i) subunit alpha-2 isoform X1 [K04630]
GNAI3 (100583621): guanine nucleotide-binding protein G(i) subunit alpha [K04630]
GNAI1 (100604896): guanine nucleotide-binding protein G(i) subunit alpha-1 isoform X2 [K04630]
BAD (101178725): bcl2-associated agonist of cell death [K02158]
CHRNA9 (100585681): neuronal acetylcholine receptor subunit alpha-9 [K04810]
RPS6KA3 (100590499): ribosomal protein S6 kinase alpha-3 isoform X1 [K04373; EC 2.7.11.1]
RPS6KA2 (100606015): ribosomal protein S6 kinase alpha-2 isoform X1 [K04373; EC 2.7.11.1]
RPS6KA6 (100594380): ribosomal protein S6 kinase alpha-6 isoform X2 [K04373; EC 2.7.11.1]
RPS6KA1 (100606014): ribosomal protein S6 kinase alpha-1 isoform X2 [K04373; EC 2.7.11.1]
ESR1 (100580202): estrogen receptor isoform X2 [K08550]
ESR2 (100595169): estrogen receptor beta isoform X1 [K08551]
VDR (100590313): vitamin D3 receptor isoform X1 [K08539]
CCND3 (100580170): G1/S-specific cyclin-D3 isoform X1 [K10152]
EGFR (100597255): epidermal growth factor receptor isoform X1 [K04361; EC 2.7.10.1]
GRB2 (100588468): growth factor receptor-bound protein 2 [K04364]
SOS1 (100590165): son of sevenless homolog 1 isoform X1 [K03099]
SOS2 (100600495): LOW QUALITY PROTEIN: son of sevenless homolog 2 [K03099]
EIF4EBP1 (105740136): eukaryotic translation initiation factor 4E-binding protein 1 [K07205]
RPS6KB2 (100606492): ribosomal protein S6 kinase beta-2 isoform X1 [K04688; EC 2.7.11.1]
RPS6KB1 (100593862): ribosomal protein S6 kinase beta-1 isoform X1 [K04688; EC 2.7.11.1]
PAQR7 (100580527): membrane progestin receptor alpha [K25039]
PAQR8 (100587080): membrane progestin receptor beta [K25040]
PAQR5 (100591535): membrane progestin receptor gamma [K25041]
PGR (100605580): progesterone receptor isoform X1 [K08556]
TNFSF11 (100599838): tumor necrosis factor ligand superfamily member 11 isoform X1 [K05473]
100602815: signal transducer and activator of transcription 5A isoform X1 [K11223]
100602489: signal transducer and activator of transcription 5B isoform X1 [K11224]
BCL6 (100603934): B-cell lymphoma 6 protein isoform X1 [K15618]
KLF5 (100607414): Krueppel-like factor 5 [K09206]
100582613: Krueppel-like factor 5 isoform X1 [K09206]
KLF4 (100582129): Krueppel-like factor 4 isoform X1 [K17846]
WNT1 (100587307): proto-oncogene Wnt-1 [K03209]
NOTCH2 (100584613): neurogenic locus notch homolog protein 2 isoform X1 [K20994]
JAG1 (100590989): protein jagged-1 [K06052]
AR (100598603): androgen receptor isoform X1 [K08557]
EGF (100588963): pro-epidermal growth factor isoform X1 [K04357]
FGF18 (100588427): fibroblast growth factor 18 [K04358]
FGF8 (100598611): fibroblast growth factor 8 isoform X1 [K04358]
FGF4 (100587475): fibroblast growth factor 4 [K04358]
FGF3 (100587808): fibroblast growth factor 3 [K04358]
FGF20 (100603249): fibroblast growth factor 20 [K04358]
FGF9 (100601992): fibroblast growth factor 9 [K04358]
FGF7 (100580620): fibroblast growth factor 7 [K04358]
100605698: fibroblast growth factor [K04358]
FGF10 (100590822): fibroblast growth factor 10 [K04358]
FGF17 (100591900): fibroblast growth factor 17 isoform X1 [K04358]
FGF16 (100585623): fibroblast growth factor 16 [K04358]
FGF5 (100583276): fibroblast growth factor 5 isoform X1 [K04358]
FGF22 (100598059): fibroblast growth factor 22 isoform X2 [K04358]
DLL3 (100592674): delta-like protein 3 isoform X2 [K06051]
DLL1 (100606767): delta-like protein 1 [K06051]
DLL4 (100587621): delta-like protein 4 [K06051]
PTGES3 (100607267): prostaglandin E synthase 3 isoform X2 [K15730; EC 5.3.99.3]
100588011: prostaglandin E synthase 3-like isoform X1 [K15730; EC 5.3.99.3]
AIP (100607865): AH receptor-interacting protein isoform X2 [K17767]
AIPL1 (100593497): aryl-hydrocarbon-interacting protein-like 1 isoform X1 [K17767]
AHR (100587761): aryl hydrocarbon receptor [K09093]
100602573: heat shock protein HSP 90-alpha [K04079]
HSP90AB1 (100600046): heat shock protein HSP 90-beta [K04079]
100603153: LOW QUALITY PROTEIN: endoplasmin-like [K09487]
HSP90B1 (100599149): endoplasmin [K09487]
KPNA1 (100603828): importin subunit alpha-5 isoform X1 [K23940]
KPNA2 (100594767): importin subunit alpha-1 [K15043]
KPNA7 (100589465): importin subunit alpha-8 [K15043]
100602409: LOW QUALITY PROTEIN: importin subunit alpha-8-like [K15043]
KPNA4 (100579775): importin subunit alpha-3 [K23583]
KPNA3 (100595857): importin subunit alpha-4 [K23583]
KPNA6 (100583554): importin subunit alpha-7 [K15042]
KPNA5 (100600089): importin subunit alpha-6 isoform X1 [K15042]
KPNB1 (100600123): importin subunit beta-1 [K14293]
115834321: LOW QUALITY PROTEIN: importin subunit beta-1-like [K14293]
ARNT (100579793): aryl hydrocarbon receptor nuclear translocator isoform X3 [K09097]
CYP1A1 (100585507): cytochrome P450 1A1 isoform X1 [K07408; EC 1.14.14.1]
CYP1B1 (100583040): cytochrome P450 1B1 [K07410; EC 1.14.14.1]
EPHX1 (100592261): epoxide hydrolase 1 [K01253; EC 3.3.2.9]
EPHX2 (100585861): bifunctional epoxide hydrolase 2 isoform X1 [K08726; EC 3.3.2.10, 3.1.3.76]
EPHX3 (100592370): epoxide hydrolase 3 [K22368; EC 3.3.2.10]
EPHX4 (100587235): epoxide hydrolase 4 isoform X1 [K22369; EC 3.3.-.-]
GSTO1 (100604706): glutathione S-transferase omega-1 [K00799; EC 2.5.1.18]
GSTO2 (100606364): glutathione S-transferase omega-2 [K00799; EC 2.5.1.18]
GSTA4 (100583420): glutathione S-transferase A4 [K00799; EC 2.5.1.18]
100584415: glutathione S-transferase A1 isoform X1 [K00799; EC 2.5.1.18]
100583757: glutathione S-transferase A3 isoform X1 [K00799; EC 2.5.1.18]
100584083: glutathione S-transferase A5 [K00799; EC 2.5.1.18]
100606903: glutathione S-transferase omega-1-like isoform X2 [K00799; EC 2.5.1.18]
100589494: glutathione S-transferase theta-2B [K00799; EC 2.5.1.18]
100590747: glutathione S-transferase theta-4 [K00799; EC 2.5.1.18]
MGST2 (100597491): microsomal glutathione S-transferase 2 isoform X2 [K00799; EC 2.5.1.18]
MGST1 (100603656): microsomal glutathione S-transferase 1 [K00799; EC 2.5.1.18]
100582253: glutathione S-transferase theta-1 isoform X1 [K00799; EC 2.5.1.18]
GSTM3 (100588847): glutathione S-transferase mu 3 [K00799; EC 2.5.1.18]
GSTM4 (100586279): glutathione S-transferase Mu 4 isoform X1 [K00799; EC 2.5.1.18]
GSTM1 (100587851): glutathione S-transferase Mu 1 isoform X2 [K00799; EC 2.5.1.18]
GSTM2 (100587060): glutathione S-transferase Mu 2 [K00799; EC 2.5.1.18]
MGST3 (100593636): microsomal glutathione S-transferase 3 [K00799; EC 2.5.1.18]
GSTM5 (115830401): LOW QUALITY PROTEIN: glutathione S-transferase Mu 5 [K00799; EC 2.5.1.18]
115835864: LOW QUALITY PROTEIN: glutathione S-transferase theta-3-like [K00799; EC 2.5.1.18]
100583601: glutathione S-transferase theta-4-like [K00799; EC 2.5.1.18]
100595736: UDP-glucuronosyltransferase 2B10 isoform X2 [K00699; EC 2.4.1.17]
100596642: UDP-glucuronosyltransferase 2B7 isoform X1 [K00699; EC 2.4.1.17]
100597206: UDP-glucuronosyltransferase 2B11 isoform X1 [K00699; EC 2.4.1.17]
100598804: UDP-glucuronosyltransferase 2B4 isoform X1 [K00699; EC 2.4.1.17]
100599929: UDP-glucuronosyltransferase 2A1 isoform X1 [K00699; EC 2.4.1.17]
100592283: UDP-glucuronosyltransferase 1-1 isoform X4 [K00699; EC 2.4.1.17]
100599361: UDP-glucuronosyltransferase 2B19 isoform X1 [K00699; EC 2.4.1.17]
100596311: UDP-glucuronosyltransferase 2A3 [K00699; EC 2.4.1.17]
105738256: UDP-glucuronosyltransferase 2B4-like [K00699; EC 2.4.1.17]
100591991: UDP-glucuronosyltransferase 2B15 isoform X1 [K00699; EC 2.4.1.17]
100595401: LOW QUALITY PROTEIN: UDP-glucuronosyltransferase 2B17 [K00699; EC 2.4.1.17]
100600348: LOW QUALITY PROTEIN: UDP-glucuronosyltransferase 1-7 [K00699; EC 2.4.1.17]
CYP2B6 (101179527): cytochrome P450 2B6 isoform X1 [K17709; EC 1.14.14.-]
NR1I3 (100604173): LOW QUALITY PROTEIN: nuclear receptor subfamily 1 group I member 3 [K08541]
RXRA (100585339): retinoic acid receptor RXR-alpha isoform X1 [K08524]
RXRB (100580742): retinoic acid receptor RXR-beta isoform X2 [K08525]
RXRG (100592610): retinoic acid receptor RXR-gamma [K08526]
100593175: cytochrome P450 3A4 isoform X3 [K17689; EC 1.14.13.32, 1.14.14.55, 1.14.14.56, 1.14.14.57, 1.14.14.73, 1.14.14.-]
CYP1A2 (100586622): cytochrome P450 1A2 [K07409; EC 1.14.14.1]
PPARA (100602258): peroxisome proliferator-activated receptor alpha isoform X1 [K07294]

Compounds on the reference map, across all species:
Calcium cation; Progesterone; L-Noradrenaline; 3',5'-Cyclic AMP; Nicotine; Serotonin; L-Adrenaline; Estradiol-17beta; Bis(2-ethylhexyl)phthalate; DDT; Phosphatidylinositol-3,4,5-trisphosphate; Arsenite; Trichloroethene; Clofibrate; Gemfibrozil; Phenobarbital; Benzo[a]pyrene; 2,3,7,8-Tetrachlorodibenzodioxin; Medroxyprogesterone acetate; Hexachlorobenzene; Trichloroacetate; Nafenopin; Sodium arsenite; Bisphenol A; Di(2-ethylhexyl) adipate; 3,3',4,4',5-Pentachlorobiphenyl; Bombesin; N'-Nitrosonornicotine; 4-(N-Nitrosomethylamino)-1-(3-pyridyl)-1-butanone

Related pathways:
Metabolism of xenobiotics by cytochrome P450; PPAR signaling pathway; MAPK signaling pathway; cAMP signaling pathway; mTOR signaling pathway; PI3K-Akt signaling pathway; VEGF signaling pathway; Estrogen signaling pathway; Chemical carcinogenesis - DNA adducts; MicroRNAs in cancer; Chemical carcinogenesis - reactive oxygen species
